Organism: Immundisolibacter cernigliae. Proteins placed by automatic annotation (unreviewed entries).

Sub-pathway: pyridoxine 5'-phosphate from D-erythrose 4-phosphate
Step 3 of 5: phosphoserine transaminase (EC 2.6.1.52). Genes: serC (PG2T_12925, A0A1B1YW87)
  O-phospho-L-serine + 2-oxoglutarate = 3-phosphooxypyruvate + L-glutamate [RHEA:14329]
  4-(phosphooxy)-L-threonine + 2-oxoglutarate = (R)-3-hydroxy-2-oxo-4-phosphooxybutanoate + L-glutamate [RHEA:16573]
Step 4 of 5: 4-hydroxythreonine-4-phosphate dehydrogenase (EC 1.1.1.262). Genes: pdxA (PG2T_14730, A0A1B1YX78)
  4-(phosphooxy)-L-threonine + NAD(+) = 3-amino-2-oxopropyl phosphate + CO2 + NADH [RHEA:32275]
Step 5 of 5: pyridoxine 5'-phosphate synthase (EC 2.6.99.2). Genes: pdxJ (PG2T_10060, A0A1B1YUV1)
  3-amino-2-oxopropyl phosphate + 1-deoxy-D-xylulose 5-phosphate = pyridoxine 5'-phosphate + phosphate + 2 H2O + H(+) [RHEA:15265]

Pathway: pyridoxine 5'-phosphate biosynthesis (cofactor biosynthesis) in Immundisolibacter cernigliae.
